NSMCE4A: predicted functional interactions
Reactome functional interaction network. Organism: Homo sapiens.

NSMCE4A has a predicted functional interaction (classifier score) with MAGEE1 (0.89), MAGEH1 (0.89), TP53BP1 (0.89).